Organism: Utricularia gibba
Source: MapMan bin assignment (PLAZA 5.0)

Genes assigned to this bin (1):
- unitig_748.g8420

MapMan bin: Protein biosynthesis > translation initiation > Pre-Initiation Complex (PIC) module > eIF3 mRNA-to-PIC binding complex > component eIF3m
Identifier: 17.4.1.3.13
Parent bin: Protein biosynthesis > translation initiation > Pre-Initiation Complex (PIC) module > eIF3 mRNA-to-PIC binding complex
